Organism: Chenopodium quinoa
Source: MapMan bin assignment (MapMan store resource 546)

Genes assigned to this bin (14):
aur62034381-ra, aur62027703-ra, aur62035434-ra, aur62039770-ra, aur62003809-ra, aur62035433-ra, aur62005417-ra, aur62014078-ra, aur62002979-ra, aur62028389-ra, aur62035721-ra, aur62000503-ra, aur62007785-ra, aur62001993-ra

MapMan bin: Protein modification > phosphorylation > TKL protein kinase superfamily > protein kinase (LRR-II)
Identifier: 18.4.1.2
Parent bin: Protein modification > phosphorylation > TKL protein kinase superfamily
